Nitrogen metabolism in Lunatimonas lonarensis AK24
Subsystem of EMBL GEMs Lunatimonas lonarensis AK24, a genome-scale metabolic model of Lunatimonas lonarensis AK24. It holds 10 reactions and 7 genes.
The model file names no subsystems; reactions are grouped by the subsystem or pathway that their identifiers have in BiGG, VMH, KEGG or MetaCyc, so a group may be only a fragment of its pathway.

1. Agmatine deaminase (AGMDA), EC 3.5.3.12
   Agmatine + H2O → H+ + Ammonium + N-Carbamoylputrescine  (cytosol)
   Genes: WP_010854020.1

2. N-carbamoylputrescine amidohydrolase (CBPAH)
   2 H+ + 2 H2O + N-Carbamoylputrescine → Bicarbonate + Ammonium + Putrescine  (cytosol)
   Genes: WP_010854021.1

3. Allantoinase (ALLTN), EC 3.5.2.5
   Allantoin + H2O → Allantoate + H+  (cytosol)
   Genes: WP_010853848.1 or WP_010855230.1

4. GLYCL 2 (GLYCL_2), EC 2.1.2.10
   CO2 + 5,10-Methylenetetrahydrofolate + NADH + Ammonium → Glycine + NAD+ + 5,6,7,8-Tetrahydrofolate  (cytosol)
   Genes: WP_010854752.1

5. Carboxylic acid dissociation (H2CO3D)
   CO2 + H2O ⇌ Carbonic acid  (cytosol)
   Genes: WP_035806924.1

6. Nitric oxide dioxygenase (NODOx), EC 1.14.12.17
   NADH + 2 Nitric oxide + 2 O2 → H+ + NAD+ + 2 Nitrate  (cytosol)
   Genes: WP_010853352.1

7. Nitric oxide dioxygenase (NODOy), EC 1.14.12.17
   NADPH + 2 Nitric oxide + 2 O2 → H+ + NADP+ + 2 Nitrate  (cytosol)
   Genes: WP_010853352.1

8. Nitrite Reductase (Ubiquinole-8, periplasm) (NTRIR3pp)
   3 Ubiquinol-8 [cytosol] + 2 H+ [periplasm] + Nitrite [periplasm] → 3 Ubiquinone-8 [cytosol] + 2 H2O [periplasm] + Ammonium [periplasm]

9. Nitrite Reductase (Menaquinole-8, periplasm) (NTRIR4pp)
   3 Menaquinol 8 [cytosol] + 2 H+ [periplasm] + Nitrite [periplasm] → 3 Menaquinone 8 [cytosol] + 2 H2O [periplasm] + Ammonium [periplasm]

10. Ureidoglycolate hydrolase (UGLYCH), EC 3.5.3.19
   2 H+ + H2O + (-)-Ureidoglycolate → CO2 + Glyoxylate + 2 Ammonium  (cytosol)

Genes: WP_010854020.1, WP_010853848.1, WP_010855230.1, WP_010854021.1, WP_010854752.1, WP_035806924.1, WP_010853352.1